pyrimidine deoxyribonucleotides de novo biosynthesis III in Candidatus Scatosoma pullistercoris
Subsystem of SRR22360832_bin.23 (ParkinsonLab/Chicken_microbiome), a genome-scale metabolic model of Candidatus Scatosoma pullistercoris. It holds 15 reactions and 1 gene.

1. NAD+ phosphohydrolase (rxn00076_c0), EC 3.6.1.23, 3.6.1.9, 3.6.1.19
   H2O + NAD → AMP + 2 H+ + Nicotinamide ribonucleotide  (cytosol)
   Genes: k141_94303_2480_1155

2. FAD nucleotidohydrolase (rxn00121_c0), EC 3.6.1.23, 3.6.1.9, 3.6.1.19
   H2O + FAD → AMP + 2 H+ + FMN  (cytosol)
   Genes: k141_94303_2480_1155

3. UDP-glucose glucophosphohydrolase (rxn00212_c0), EC 3.6.1.23, 3.6.1.9, 3.6.1.19
   H2O + UDP-glucose → 2 H+ + UMP + Glucose-1-phosphate  (cytosol)
   Genes: k141_94303_2480_1155

4. GTP diphosphohydrolase (diphosphate-forming) (rxn00301_c0), EC 3.6.1.23, 3.6.1.9, 3.6.1.19
   H2O + GTP → 2 H+ + PPi + GMP  (cytosol)
   Genes: k141_94303_2480_1155

5. 3'-phosphoadenylyl-sulfate sulfohydrolase (rxn00359_c0), EC 3.6.1.23, 3.6.1.9, 3.6.1.19
   H2O + 3-phosphoadenylylsulfate → 2 H+ + Adenosine 3-5-bisphosphate + Sulfate  (cytosol)
   Genes: k141_94303_2480_1155

6. Uridine triphosphate pyrophosphohydrolase (rxn00463_c0), EC 3.6.1.23, 3.6.1.9, 3.6.1.19
   H2O + UTP → 2 H+ + PPi + UMP  (cytosol)
   Genes: k141_94303_2480_1155

7. Inosine 5'-triphosphate pyrophosphohydrolase (rxn00514_c0), EC 3.6.1.23, 3.6.1.9, 3.6.1.19
   H2O + ITP → 2 H+ + PPi + IMP  (cytosol)
   Genes: k141_94303_2480_1155

8. 2'-Deoxyguanosine 5'-triphosphate diphosphohydrolase (rxn01351_c0), EC 3.6.1.23, 3.6.1.9, 3.6.1.19
   H2O + dGTP → 2 H+ + PPi + dGMP  (cytosol)
   Genes: k141_94303_2480_1155

9. dUTP nucleotidohydrolase (rxn01519_c0), EC 3.6.1.23, 3.6.1.9, 3.6.1.19
   H2O + dUTP → 2 H+ + PPi + dUMP  (cytosol)
   Genes: k141_94303_2480_1155

10. XTP pyrophosphohydrolase (rxn01962_c0), EC 3.6.1.23, 3.6.1.9, 3.6.1.19
   H2O + XTP → 2 H+ + PPi + XMP  (cytosol)
   Genes: k141_94303_2480_1155

11. Deamino-NAD+ nucleotidohydrolase (rxn02154_c0), EC 3.6.1.23, 3.6.1.9, 3.6.1.19
   H2O + Deamido-NAD → AMP + 2 H+ + Nicotinate ribonucleotide  (cytosol)
   Genes: k141_94303_2480_1155

12. Dephospho-CoA nucleotidohydrolase (rxn02176_c0), EC 3.6.1.23, 3.6.1.9, 3.6.1.19
   H2O + Dephospho-CoA → AMP + 2 H+ + Phosphopantetheine  (cytosol)
   Genes: k141_94303_2480_1155

13. 2'-Deoxyinosine-5'-triphosphate pyrophosphohydrolase (rxn02518_c0), EC 3.6.1.23, 3.6.1.9, 3.6.1.19
   H2O + dITP → 2 H+ + PPi + dIMP  (cytosol)
   Genes: k141_94303_2480_1155

14. Dinucleotide nucleotidohydrolase (rxn05763_c0), EC 3.6.1.23, 3.6.1.9, 3.6.1.19
   H2O + Dinucleotide → 2 Mononucleotide  (cytosol)
   Genes: k141_94303_2480_1155

15. inosine triphosphate pyrophosphatase (rxn11771_c0), EC 3.6.1.23, 3.6.1.9, 3.6.1.19
   H2O + 6-Thioinosine-5'-triphosphate → H+ + PPi + 6-Thioinosine 5'-monophosphate  (cytosol)
   Genes: k141_94303_2480_1155